Organism: Solanum lycopersicum
Source: MapMan bin assignment (MapMan store resource 539)

Genes assigned to this bin (1):
- LOC101246885 (actin-related protein 7)

MapMan bin: Chromatin organisation > nucleosome remodeling > SWI/SNF chromatin remodeling complexes > core modules > component ARP7
Identifier: 12.4.1.1.4
Parent bin: Chromatin organisation > nucleosome remodeling > SWI/SNF chromatin remodeling complexes > core modules
